L-threonine biosynthesis in Mycolicibacterium vanbaalenii PYR-1

Class: Amino-acid biosynthesis. Proteins placed by automatic annotation (unreviewed entries).

Sub-pathway: L-threonine from L-aspartate
Step 1 of 5: aspartate kinase (EC 2.7.2.4). Genes: Mvan_5504 (A1TGH0)
  L-aspartate + ATP = 4-phospho-L-aspartate + ADP [RHEA:23776]
Step 2 of 5: aspartate-semialdehyde dehydrogenase (EC 1.2.1.11). Genes: asd (Mvan_5503, A1TGG9)
  L-aspartate 4-semialdehyde + phosphate + NADP(+) = 4-phospho-L-aspartate + NADPH + H(+) [RHEA:24284]
Step 3 of 5: homoserine dehydrogenase (EC 1.1.1.3). Genes: Mvan_4348 (A1TD75)
  L-homoserine + NAD(+) = L-aspartate 4-semialdehyde + NADH + H(+) [RHEA:15757]
  L-homoserine + NADP(+) = L-aspartate 4-semialdehyde + NADPH + H(+) [RHEA:15761]
Step 5 of 5: threonine synthase (EC 4.2.3.1). Genes: Mvan_4347 (A1TD74)
  O-phospho-L-homoserine + H2O = L-threonine + phosphate [RHEA:10840]
